One subsystem of EMBL GEMs Polaribacter atrinae KACC 17473, a genome-scale metabolic model of Polaribacter atrinae KACC 17473: 3 reactions and 1 gene.
The model file names no subsystems; reactions are grouped by the subsystem or pathway that their identifiers have in BiGG, VMH, KEGG or MetaCyc, so a group may be only a fragment of its pathway.

reaction | equation | compartment | EC | gene rule | PMID
Glycolate oxidase | Glycolate + O2 => Glyoxylate + Hydrogen peroxide | cytosol | 1.1.3.15 | - | -
Glyoxylate oxidase | Glyoxylate + H2O + NAD+ => 2 H+ + NADH + Oxalate | cytosol | - | WP_068450422.1 | -
Serine-glyoxilate aminotransferase | Glyoxylate + L-Serine <=> Glycine + Hydroxypyruvate | cytosol | 2.6.1.45 | - | -

Subsystem: Glyoxylate and dicarboxylate metabolism